Organism: Roseiflexus RS-1, genome GCF_000016665.1 (Chloroflexota); 5 of 8 orthologous groups of one pathway present.

- MET3, Sulfate adenylyltransferase small subunit (COG2046; EC 2.7.7.4): ROSERS_RS17165 (WP_011958040.1, 578 aa)
  sulfate + ATP + H(+) = adenosine 5'-phosphosulfate + diphosphate
- CysC, Adenylylsulfate kinase (COG0529; EC 2.7.1.25): ROSERS_RS17165 (WP_011958040.1, 578 aa)
  adenosine 5'-phosphosulfate + ATP = 3'-phosphoadenylyl sulfate + ADP + H(+)
- CysH, Phosphoadenylyl sulfate (PAPS) reductase (COG0175; EC 1.8.4.8): ROSERS_RS03820 (WP_011955510.1, 229 aa)
  [thioredoxin]-disulfide + sulfite + adenosine 3',5'-bisphosphate + 2 H(+) = [thioredoxin]-dithiol + 3'-phosphoadenylyl sulfate
- CysE, Serine acetyltransferase (COG1045; EC 2.3.1.30): ROSERS_RS15605 (WP_232282851.1, 254 aa)
  L-serine + acetyl-CoA = O-acetyl-L-serine + CoA
- CysK, Cysteine synthase (COG0031; EC 2.5.1.47): ROSERS_RS03715 (WP_011955491.1, 321 aa), ROSERS_RS07785 (WP_011956250.1, 309 aa)
  O-acetyl-L-serine + hydrogen sulfide = L-cysteine + acetate
Not found in this genome: CysN (COG2895), CysJ (COG0369), CysI (COG0155)

Pathway or system: Cysteine biosynthesis.
